S-adenosyl-L-methionine biosynthesis in Kaistella chaponensis

Class: Amino-acid biosynthesis. Proteins placed by automatic annotation (unreviewed entries).

Sub-pathway: S-adenosyl-L-methionine from L-methionine
Step 1 of 1: methionine adenosyltransferase (EC 2.5.1.6). Genes: metK (SAMN05421789_104160, A0A1N7L2M7)
  L-methionine + ATP + H2O = S-adenosyl-L-methionine + phosphate + diphosphate [RHEA:21080]
